Organism: Marinimicrobium C6131, genome GCF_026153455.1 (Gammaproteobacteria); 7 of 7 orthologous groups of one pathway present.

- NqrA, Na+-transporting NADH:ubiquinone oxidoreductase, subunit NqrA (COG1726; EC 7.2.1.1): OOT55_RS05860 (WP_265368195.1, 447 aa)
  a ubiquinone + n Na(+)(in) + NADH + H(+) = a ubiquinol + n Na(+)(out) + NAD(+)
- NqrB, Na+-transporting NADH:ubiquinone oxidoreductase, subunit NqrB (COG1805; EC 7.2.1.1): OOT55_RS05855 (WP_265368194.1, 400 aa)
  a ubiquinone + n Na(+)(in) + NADH + H(+) = a ubiquinol + n Na(+)(out) + NAD(+)
- NqrC, Na+-transporting NADH:ubiquinone oxidoreductase, subunit NqrC (COG2869; EC 7.2.1.1): OOT55_RS05850 (WP_265368193.1, 259 aa)
  a ubiquinone + n Na(+)(in) + NADH + H(+) = a ubiquinol + n Na(+)(out) + NAD(+)
- NqrD, Na+-transporting NADH:ubiquinone oxidoreductase, subunit NqrD (COG1347; EC 7.2.1.1): OOT55_RS05845 (WP_123637490.1, 219 aa)
  a ubiquinone + n Na(+)(in) + NADH + H(+) = a ubiquinol + n Na(+)(out) + NAD(+)
- NqrE, Na+-transporting NADH:ubiquinone oxidoreductase, subunit NqrE (COG2209; EC 7.2.1.1): OOT55_RS05840 (WP_265368192.1, 202 aa)
  a ubiquinone + n Na(+)(in) + NADH + H(+) = a ubiquinol + n Na(+)(out) + NAD(+)
- NqrF, Na+-transporting NADH:ubiquinone oxidoreductase, subunit NqrF (COG2871; EC 7.2.1.1): OOT55_RS05835 (WP_265368191.1, 407 aa)
  a ubiquinone + n Na(+)(in) + NADH + H(+) = a ubiquinol + n Na(+)(out) + NAD(+)
- NqrM, Na+-NQR maturation protein NqrM (COG2991): OOT55_RS05825 (WP_265368189.1, 98 aa)

Pathway or system: Na+-translocating NADH dehydrogenase.
